Organism: Methanoplanus limicola DSM 2279. Proteins placed by automatic annotation (unreviewed entries).

Member: cysteine desulfurase (EC 2.8.1.7). Genes: iscS (Metlim_1377, H1Z2G0), iscS (Metlim_2440, H1Z373)
  (sulfur carrier)-H + L-cysteine = (sulfur carrier)-SH + L-alanine [RHEA:43892]

Pathway: iron-sulfur cluster biosynthesis (cofactor biosynthesis) in Methanoplanus limicola DSM 2279.
